A KEGG organism pathway
Organism: Alkalimarinus alittae (Prokaryotes > Bacteria > other Gammaproteobacteria > Alkalimarinus)
The steps and any description are KEGG's general ones. This genome's genes are matched to them by orthology.

## Reaction sequence 1 (genes listed for only part of it)
(1) Tetrahydrofolate <=> 5,10-Methylenetetrahydrofolate. 5,10-Methylenetetrahydrofolate + Glycine + H2O <=> Tetrahydrofolate + L-Serine (R00945, EC 2.1.2.1). Catalysed by glycine hydroxymethyltransferase: NKI27_16420.
(2) 5,10-Methylenetetrahydrofolate <=> 5,10-Methenyltetrahydrofolate. 5,10-Methylenetetrahydrofolate + NADP+ <=> 5,10-Methenyltetrahydrofolate + NADPH (R01220, EC 1.5.1.5). Catalysed by methylenetetrahydrofolate dehydrogenase (NADP+) / methenyltetrahydrofolate cyclohydrolase: folD (NKI27_11320).
(3) 5,10-Methenyltetrahydrofolate <=> 10-Formyltetrahydrofolate. 5,10-Methenyltetrahydrofolate + H2O <=> 10-Formyltetrahydrofolate + H+ (R01655, EC 3.5.4.9). Catalysed by methylenetetrahydrofolate dehydrogenase (NADP+) / methenyltetrahydrofolate cyclohydrolase: folD.
(4) 10-Formyltetrahydrofolate <=> Tetrahydrofolate. Reaction R00943. No gene is listed for this step.

## Reaction sequence 2 (genes listed for only part of it)
(1) L-Methionine => S-Adenosyl-L-methionine. Orthophosphate + Diphosphate + S-Adenosyl-L-methionine <=> ATP + L-Methionine + H2O (R00177, EC 2.5.1.6). Catalysed by S-adenosylmethionine synthetase: metK (NKI27_15340).
(2) S-Adenosyl-L-methionine => S-Adenosyl-L-homocysteine. Reaction R04858. No gene is listed for this step.
(3) S-Adenosyl-L-homocysteine => L-Homocysteine. S-Adenosyl-L-homocysteine + H2O <=> Adenosine + L-Homocysteine (R00192, EC 3.13.2.1). Catalysed by adenosylhomocysteinase: ahcY (NKI27_15345).
(4) L-Serine + L-Homocysteine => L-Cystathionine. Reaction R01290. No gene is listed for this step.

## Further reactions
5-Methyltetrahydrofolate <=> Tetrahydrofolate. 5-Methyltetrahydrofolate + L-Homocysteine <=> Tetrahydrofolate + L-Methionine (R00946, EC 2.1.1.13). Catalysed by 5-methyltetrahydrofolate--homocysteine methyltransferase: metH (NKI27_09190).
Tetrahydrofolate <=> 5,10-Methylenetetrahydrofolate. [Protein]-S8-aminomethyldihydrolipoyllysine + Tetrahydrofolate <=> Dihydrolipoylprotein + 5,10-Methylenetetrahydrofolate + Ammonia (R04125, EC 2.1.2.10). Catalysed by glycine cleavage system T protein (aminomethyltransferase): gcvT (NKI27_17060).
5,10-Methylenetetrahydrofolate <=> Dihydrofolate. dUMP + 5,10-Methylenetetrahydrofolate <=> Dihydrofolate + dTMP (R02101, EC 2.1.1.45). Catalysed by thymidylate synthase: NKI27_15920.
Dihydrofolate <=> Tetrahydrofolate. Tetrahydrofolate + NAD+ <=> Dihydrofolate + NADH + H+ (R00936, EC 1.5.1.3). Catalysed by dihydrofolate reductase: NKI27_15910.
Dihydrofolate <=> Tetrahydrofolate. Tetrahydrofolate + NADP+ <=> Dihydrofolate + NADPH + H+ (R00939, EC 1.5.1.3). Catalysed by dihydrofolate reductase: NKI27_15910.
5,10-Methylenetetrahydrofolate => 5-Methyltetrahydrofolate. 5-Methyltetrahydrofolate + NAD+ <=> 5,10-Methylenetetrahydrofolate + NADH + H+ (R07168, EC 1.5.1.54). Catalysed by methylenetetrahydrofolate reductase (NADH): metF (NKI27_15350).
5,10-Methenyltetrahydrofolate => Folinic acid. Folinic acid <=> 5,10-Methenyltetrahydrofolate + H2O (R02300, EC 2.1.2.10). Catalysed by glycine cleavage system T protein (aminomethyltransferase): gcvT.
Folinic acid => 5,10-Methenyltetrahydrofolate. ATP + Folinic acid + H+ <=> ADP + Orthophosphate + 5,10-Methenyltetrahydrofolate (R02301, EC 6.3.3.2). Catalysed by 5-formyltetrahydrofolate cyclo-ligase: NKI27_03080.
5,10-Methenyltetrahydrofolate => Tetrahydrofolate. 5'-Phosphoribosylglycinamide + 5,10-Methenyltetrahydrofolate + H2O <=> 5'-Phosphoribosyl-N-formylglycinamide + Tetrahydrofolate (R04326, EC 2.1.2.2). Catalysed by phosphoribosylglycinamide formyltransferase 1: purN (NKI27_13125).
10-Formyltetrahydrofolate => Tetrahydrofolate. 10-Formyltetrahydrofolate + H2O <=> Formate + Tetrahydrofolate (R00944, EC 3.5.1.10). Catalysed by formyltetrahydrofolate deformylase: purU (NKI27_12440).
10-Formyltetrahydrofolate <=> Tetrahydrofolate. 10-Formyltetrahydrofolate + 5'-Phosphoribosylglycinamide <=> Tetrahydrofolate + 5'-Phosphoribosyl-N-formylglycinamide (R04325, EC 2.1.2.2). Catalysed by phosphoribosylglycinamide formyltransferase 1: purN.
10-Formyltetrahydrofolate <=> Tetrahydrofolate. 10-Formyltetrahydrofolate + 1-(5'-Phosphoribosyl)-5-amino-4-imidazolecarboxamide <=> Tetrahydrofolate + 1-(5'-Phosphoribosyl)-5-formamido-4-imidazolecarboxamide (R04560, EC 2.1.2.3). Catalysed by phosphoribosylaminoimidazolecarboxamide formyltransferase / IMP cyclohydrolase: purH (NKI27_02890).
Folate => Tetrahydrofolate. Tetrahydrofolate + 2 NAD+ <=> Folate + 2 NADH + 2 H+ (R00937, EC 1.5.1.3). Catalysed by dihydrofolate reductase: NKI27_15910.
Folate => Tetrahydrofolate. Tetrahydrofolate + 2 NADP+ <=> Folate + 2 NADPH + 2 H+ (R00940, EC 1.5.1.3). Catalysed by dihydrofolate reductase: NKI27_15910.
Folate <=> Dihydrofolate. Dihydrofolate + NAD+ <=> Folate + NADH + H+ (R02235, EC 1.5.1.3). Catalysed by dihydrofolate reductase: NKI27_15910.
Folate <=> Dihydrofolate. Dihydrofolate + NADP+ <=> Folate + NADPH + H+ (R02236, EC 1.5.1.3). Catalysed by dihydrofolate reductase: NKI27_15910.

## Other genes on the map
gcvPA (NKI27_17050): aminomethyl-transferring glycine dehydrogenase subunit GcvPA [K00282; EC 1.4.4.2]
gcvPB (NKI27_17045): aminomethyl-transferring glycine dehydrogenase subunit GcvPB [K00283; EC 1.4.4.2]
NKI27_02795: dihydrolipoyl dehydrogenase [K00382; EC 1.8.1.4]
lpdA (NKI27_08425): dihydrolipoyl dehydrogenase [K00382; EC 1.8.1.4]
gcvH (NKI27_17055): glycine cleavage system protein GcvH [K02437]

The pathway described above: One carbon pool by folate - Alkalimarinus alittae
KEGG pathway alkm00670
Class: Metabolism > Metabolism of cofactors and vitamins

## Modules complete in this genome
Tetrahydrofolate biosynthesis, GTP => THF (M00126)
Glycine cleavage system (M00621)
